A KEGG organism pathway
Organism: Oenococcus sicerae (Prokaryotes > Bacteria > Bacilli > Oenococcus)
Derived from the reference map by orthology, which does not show that the pathway is active here.

Reaction sequence 1:
1. Acetyl-CoA <=> Acetyl phosphate. Acetyl-CoA + Orthophosphate <=> CoA + Acetyl phosphate (R00230, EC 2.3.1.8). Catalysed by phosphate acetyltransferase: pta (DLJ48_01370).
2. Acetyl phosphate <=> Acetate. ATP + Acetate <=> ADP + Acetyl phosphate (R00315, EC 2.7.2.1). Catalysed by acetate kinase: DLJ48_00540.

Compounds on the reference map, across all species:
Pyruvate; Acetyl-CoA; L-Glutamate; 2-Oxoglutarate; Acetate; L-Alanine; Acetaldehyde; Sulfite; L-Cysteine; Acetyl phosphate; Taurine; L-Cysteate; Hypotaurine; Sulfoacetaldehyde; 3-Sulfino-L-alanine; Cysteamine; Taurocyamine; N-Phosphotaurocyamine; Taurocholate; 2-Hydroxyethanesulfonate; 5-L-Glutamyl-taurine; Aminoacetaldehyde; Sulfoacetate; Sulfoacetyl-CoA

The pathway described above: Taurine and hypotaurine metabolism - Oenococcus sicerae
KEGG pathway osi00430
Class: Metabolism > Metabolism of other amino acids

Modules complete in this genome:
- Phosphate acetyltransferase-acetate kinase pathway, acetyl-CoA => acetate (M00579)

Related pathways:
- Cysteine and methionine metabolism; Cyanoamino acid metabolism; Glutathione metabolism; Pyruvate metabolism; Sulfur metabolism
